AGORA2 Lactobacillus gasseri ERR2221164: Fatty acid oxidation
Organism: Lactobacillus gasseri ERR2221164
9 reactions and 1 gene.
Reactions are grouped by the subsystem they have in other AGORA2 strains.

- Acetyl-CoA + Butanoyl-CoA <=> 3-Oxohexanoyl-CoA + CoA in the cytoplasm. acetyl-CoA C-acyltransferase (butanoyl-CoA) (r) (EC 2.3.1.16), encoded by ERR2221164.contigs.RAST.CDS.338 or ERR2221164.contigs.RAST.CDS.338.
- Acetyl-CoA + Hexanoyl-CoA (n-C6:0CoA) <=> 3-Oxooctanoyl-CoA + CoA in the cytoplasm. acetyl-CoA C-acyltransferase (hexanoyl-CoA) (r) (EC 2.3.1.16), encoded by ERR2221164.contigs.RAST.CDS.338.
- Acetyl-CoA + Octanoyl-CoA (n-C8:0CoA) <=> 3-Oxodecanoyl-CoA + CoA in the cytoplasm. acetyl-CoA C-acyltransferase (octanoyl-CoA) (r) (EC 2.3.1.16), encoded by ERR2221164.contigs.RAST.CDS.338.
- Acetyl-CoA + Decanoyl-CoA (n-C10:0CoA) <=> 3-Oxododecanoyl-CoA + CoA in the cytoplasm. acetyl-CoA C-acyltransferase (decanoyl-CoA) (r) (EC 2.3.1.16), encoded by ERR2221164.contigs.RAST.CDS.338.
- Acetyl-CoA + Dodecanoyl-CoA (n-C12:0CoA) <=> 3-Oxotetradecanoyl-CoA + CoA in the cytoplasm. acetyl-CoA C-acyltransferase (dodecanoyl-CoA) (r) (EC 2.3.1.16), encoded by ERR2221164.contigs.RAST.CDS.338.
- Acetyl-CoA + Tetradecanoyl-CoA (n-C14:0CoA) <=> 3-oxopalmitoyl-CoA(4-) + CoA in the cytoplasm. acetyl-CoA C-acyltransferase (tetradecanoyl-CoA) (r) (EC 2.3.1.16), encoded by ERR2221164.contigs.RAST.CDS.338.
- Acetyl-CoA + ATP + Bicarbonate => ADP + H+ + Malonyl-CoA + phosphate in the cytoplasm. Acetyl Coenzyme A Carboxylase (EC 6.4.1.2), no gene assigned.
- acyl carrier protein + Malonyl-CoA <=> CoA + Malonyl-[acyl-carrier protein] in the cytoplasm. Malonyl Coenzyme A-Acp Transacylase (EC 2.3.1.85), no gene assigned.
- acyl carrier protein + Acetyl-CoA <=> Acetyl-ACP + CoA in the cytoplasm. Acetyl Coenzyme A Acp Transacylase (EC 2.3.1.38), no gene assigned.